Organism: Rattus norvegicus (translated from human by orthology)

Regulation collected from pathway and interaction resources:
Phosphorylation at Thr90 by Pim1 [SIGNOR; PMID 15319445]
Phosphorylation at Thr95 by Pim1 [SIGNOR; PMID 15319445]
Phosphorylation at Ser96 by Pim1 [SIGNOR; PMID 15319445]
Phosphorylation at Thr211 by Stk11 [PhosphoNetworks, PhosphoSite, SIGNOR, dbPTM, phosphoELM; PMID 12879020, 14976552, 17192257, 19369195]
Phosphorylation at Ser215 by Stk11 [SIGNOR; PMID 12879020]
Phosphorylation at Thr507 by Prkaca [PhosphoSite, phosphoELM]
Phosphorylation at Thr617 by Prkcz [SIGNOR; PMID 15084291]

Target: Mark3
Identifier: Q8VHF0
Protein name: MAP/microtubule affinity-regulating kinase 3